A KEGG organism pathway
Organism: Kaistella haifensis (Prokaryotes > Bacteria > Bacteroidota > Kaistella)
Genes are placed on KEGG's reference pathway by orthology. The organism may not use every step.

[Reaction sequence 1 (genes listed for only part of it)]
(1) Nitrate <=> Nitrite. Reaction R00798. No gene is listed for this step.
(2) Nitrite => Nitric oxide. Nitric oxide + H2O + Ferricytochrome c <=> Nitrite + Ferrocytochrome c + H+ (R00783, EC 1.7.2.1). Catalysed by nitrite reductase (NO-forming): nirK (EG338_06720). Alternatively: Nitric oxide + H2O + Oxidized azurin <=> Nitrite + Reduced azurin + H+ (R00785, EC 1.7.2.1). Catalysed by nitrite reductase (NO-forming): nirK.
(3) Nitric oxide => Nitrous oxide. 2 Nitric oxide + 2 Ferrocytochrome c + 2 H+ <=> Nitrous oxide + 2 Ferricytochrome c + H2O (R00294, EC 1.7.2.5). Catalysed by nitric oxide reductase subunit B: EG338_06745.
(4) Nitrous oxide => Nitrogen. Nitrogen + 2 Ferricytochrome c + H2O <=> Nitrous oxide + 2 Ferrocytochrome c + 2 H+ (R02804, EC 1.7.2.4). Catalysed by nitrous-oxide reductase: nosZ (EG338_00440).

[Further reactions]
* Ammonia => L-Glutamine. ATP + L-Glutamate + Ammonia <=> ADP + Orthophosphate + L-Glutamine (R00253, EC 6.3.1.2). Catalysed by glutamine synthetase: EG338_03790.
* L-Glutamate <=> Ammonia. L-Glutamate + NADP+ + H2O <=> 2-Oxoglutarate + Ammonia + NADPH + H+ (R00248, EC 1.4.1.4). Catalysed by glutamate dehydrogenase (NADP+): EG338_03895.
* CO2 => HCO3-. HCO3- + H+ <=> CO2 + H2O (R10092, EC 4.2.1.1). Catalysed by carbonic anhydrase: EG338_00695, EG338_02445, EG338_02460.

Name of this pathway: Nitrogen metabolism - Kaistella haifensis
KEGG pathway khi00910
Class: Metabolism > Energy metabolism
